Organism: Rhodotorula toruloides NP11. Proteins placed by automatic annotation (unreviewed entries).

Sub-pathway: prephenate from chorismate
Step 1 of 1: chorismate mutase (EC 5.4.99.5). Genes: RHTO_03895 (M7WHB3)
  chorismate = prephenate [RHEA:13897]

Pathway: prephenate biosynthesis (metabolic intermediate biosynthesis) in Rhodotorula toruloides NP11.
